Organism: Mariprofundus ferrinatatus. Proteins placed by automatic annotation (unreviewed entries).

Sub-pathway: adenosylcobalamin from cob(II)yrinate a,c-diamide
Step 2 of 7: corrinoid adenosyltransferase (EC 2.5.1.17). Genes: Ga0123462_1999 (A0A2K8LEY7)
  2 cob(II)alamin + reduced [electron-transfer flavoprotein] + 2 ATP = 2 adenosylcob(III)alamin + 2 triphosphate + oxidized [electron-transfer flavoprotein] + 3 H(+) [RHEA:28671]
  2 cob(II)yrinate a,c diamide + reduced [electron-transfer flavoprotein] + 2 ATP = 2 adenosylcob(III)yrinate a,c-diamide + 2 triphosphate + oxidized [electron-transfer flavoprotein] + 3 H(+) [RHEA:11528]
Step 5 of 7: adenosylcobinamide-phosphate guanylyltransferase (EC 2.7.7.62); adenosylcobinamide kinase (EC 2.7.1.156). Genes: Ga0123462_1993 (A0A2K8L676)
  adenosylcob(III)inamide phosphate + GTP + H(+) = adenosylcob(III)inamide-GDP + diphosphate [RHEA:22712]
  adenosylcob(III)inamide + ATP = adenosylcob(III)inamide phosphate + ADP + H(+) [RHEA:15769]
  adenosylcob(III)inamide + GTP = adenosylcob(III)inamide phosphate + GDP + H(+) [RHEA:15765]
Step 7 of 7: adenosylcobinamide-GDP ribazoletransferase (EC 2.7.8.26). Genes: cobS (Ga0123462_1996, A0A2K8L6H4)
  alpha-ribazole 5'-phosphate + adenosylcob(III)inamide-GDP = adenosylcob(III)alamin 5'-phosphate + GMP + H(+) [RHEA:23560]
  alpha-ribazole + adenosylcob(III)inamide-GDP = adenosylcob(III)alamin + GMP + H(+) [RHEA:16049]

Not placed at a step:
Other members. Genes: cobQ (Ga0123462_1992, A0A2K8L995)

Pathway: adenosylcobalamin biosynthesis (cofactor biosynthesis) in Mariprofundus ferrinatatus.
